A KEGG organism pathway
Organism: Flavobacterium okayamense (Prokaryotes > Bacteria > Bacteroidota > Flavobacterium)
The steps and any description are KEGG's general ones. This genome's genes are matched to them by orthology.
Only part of this genome's gene assignments is listed here.

Genes:
- ligA (KK2020170_23760): DNA ligase (NAD+) [K01972; EC 6.5.1.2]
- polA (KK2020170_09870): DNA polymerase I [K02335; EC 2.7.7.7]
- uvrD (KK2020170_20960): ATP-dependent DNA helicase UvrD/PcrA/SRS2 [K03657; EC 5.6.2.4]
- uvrA2 (KK2020170_17420): excinuclease ABC subunit A [K03701]
- uvrA1 (KK2020170_17670): excinuclease ABC subunit A [K03701]
- uvrB (KK2020170_16180): excinuclease ABC subunit B [K03702]
- uvrC (KK2020170_05740): excinuclease ABC subunit C [K03703]
- mfd (KK2020170_08330): transcription-repair coupling factor (superfamily II helicase) [K03723; EC 5.6.2.4]

Name of this pathway: Nucleotide excision repair - Flavobacterium okayamense
KEGG pathway fok03420
Class: Genetic Information Processing > Replication and repair
